# Various types of N-glycan biosynthesis - Xiphophorus maculatus (southern platyfish)
KEGG pathway xma00513
Organism: Xiphophorus maculatus (southern platyfish) (Eukaryotes > Animals > Fishes > other Teleostei)
Genes are placed on KEGG's reference pathway by orthology. The organism may not use every step.
Class: Metabolism > Glycan biosynthesis and metabolism

Reactions:
- (Glc)3 (GlcNAc)2 (Man)9 (PP-Dol)1 + Protein asparagine => Dolichyl diphosphate + (Glc)3 (GlcNAc)2 (Man)9 (Asn)1. Protein asparagine + G00008 <=> Dolichyl diphosphate + G00009 (R05976, EC 2.4.99.18). Catalysed by dolichyl-diphosphooligosaccharide---protein glycosyltransferase subunit 4: ost4 (102223828); dolichyl-diphosphooligosaccharide---protein glycosyltransferase: 102219972, 102225363, stt3a (102237371); dolichyl-diphosphooligosaccharide---protein glycosyltransferase subunit 1 (ribophorin I): rpn1 (102219539); dolichyl-diphosphooligosaccharide---protein glycosyltransferase subunit 2 (ribophorin II): rpn2 (102216547); dolichyl-diphosphooligosaccharide---protein glycosyltransferase subunit DAD1/OST2: dad1 (102234987); dolichyl-diphosphooligosaccharide---protein glycosyltransferase subunit DDOST/WBP1: ddost (102235322); dolichyl-diphosphooligosaccharide---protein glycosyltransferase subunit MAGT1/TUSC3: tusc3 (102226677), 102233026; oligosaccharyltransferase complex subunit OSTC: ostc (102220216); transmembrane protein 258: tmem258 (102222118); dolichyl-diphosphooligosaccharide--protein glycosyltransferase subunit KCP2: krtcap2 (102229884).
- (GlcNAc)2 (Man)9 (Asn)1 => (GlcNAc)2 (Man)8 (Asn)1. H2O + G00011 <=> D-Mannose + G10694 (R06722, EC 3.2.1.209). Catalysed by endoplasmic reticulum Man9GlcNAc2 1,2-alpha-mannosidase: man1b1b (102232900), man1b1a (102236792).
- (GlcNAc)2 (Man)8 (Asn)1 => (GlcNAc)2 (Man)5 (Asn)1. G10694 + 3 H2O <=> G00012 + 3 D-Mannose (R12479, EC 3.2.1.113). Catalysed by mannosyl-oligosaccharide alpha-1,2-mannosidase: man1a2 (102228830), 102229946, man1a1 (102233097).
- (GlcNAc)2 (Man)5 (Asn)1 => (GlcNAc)3 (Man)5 (Asn)1. UDP-N-acetyl-D-glucosamine + G00012 <=> UDP + G00013 (R05983, EC 2.4.1.101). Catalysed by alpha-1,3-mannosyl-glycoprotein beta-1,2-N-acetylglucosaminyltransferase: mgat1b (102224107), mgat1a (102224666).
- (GlcNAc)3 (Man)5 (Asn)1 => (GlcNAc)3 (Man)3 (Asn)1. G00013 + 2 H2O <=> G00014 + 2 alpha-D-Mannose (R05984, EC 3.2.1.114). Catalysed by alpha-mannosidase II: man2a1 (102218498), man2a2 (102232197).
- (GlcNAc)3 (Man)3 (Asn)1 => (GlcNAc)4 (Man)3 (Asn)1. UDP-N-acetyl-D-glucosamine + G00014 <=> UDP + G00015 (R05985, EC 2.4.1.143). Catalysed by alpha-1,6-mannosyl-glycoprotein beta-1,2-N-acetylglucosaminyltransferase: mgat2 (102219064), si:ch73-91k6.2 (102232240).
- (GlcNAc)4 (Man)3 (Asn)1 => Core fucose. GDP-L-fucose + G00015 <=> GDP + Core fucose (R05988, EC 2.4.1.68). Catalysed by glycoprotein 6-alpha-L-fucosyltransferase: fut8b (102216924).
- Core fucose => (Gal)2 (GlcNAc)4 (LFuc)1 (Man)3 (Asn)1. 2 UDP-D-galactose + Core fucose <=> 2 UDP + G00017 (R05989, EC 2.4.1.38). Catalysed by beta-1,4-galactosyltransferase 1: b4galt1l (102216445), 102219706, 102223611, 102224977, 102235410, 106700428, 111606172, 111606205, 111606296; beta-1,4-galactosyltransferase 2: b4galt2 (102231933); beta-1,4-galactosyltransferase 3: si:dkey-199f5.8 (102233588), b4galt3 (102233843).
- (GlcNAc)3 (Man)3 (Asn)1 => (GlcNAc)3 (LFuc)1 (Man)3 (Asn)1. GDP-L-fucose + G00014 <=> GDP + G10770 (R09319, EC 2.4.1.68). Catalysed by glycoprotein 6-alpha-L-fucosyltransferase: fut8b.
- (Gal)1 (GlcNAc)3 (LFuc)1 (Man)3 (Asn)1 => (Gal)1 (GlcNAc)2 (LFuc)1 (Man)3 (Asn)1. G13057 + H2O <=> N-Acetyl-D-glucosamine + G13058 (R09323, EC 3.2.1.52). Catalysed by hexosaminidase: hexd (102230309).
- UDP-N-acetyl-D-glucosamine + N-Acetyl-D-glucosaminyldiphosphodolichol <=> UDP + N,N'-Chitobiosyldiphosphodolichol (R05970, EC 2.4.1.141). Catalysed by beta-1,4-N-acetylglucosaminyltransferase: zgc:92907 (102226133), alg13 (102233370); beta-1,4-N-acetylglucosaminyltransferase: alg14 (102228509).
- GDP-D-mannose + N,N'-Chitobiosyldiphosphodolichol <=> GDP + G00003 (R05972, EC 2.4.1.142). Catalysed by beta-1,4-mannosyltransferase: alg1 (102225456).
- GDP-D-mannose + G00003 <=> GDP + G00004 (R05973, EC 2.4.1.132). Catalysed by alpha-1,3/alpha-1,6-mannosyltransferase: alg2 (102222028).
- UDP-N-acetyl-D-glucosamine + G00015 <=> UDP + G00020 (R05987, EC 2.4.1.145). Catalysed by alpha-1,3-mannosylglycoprotein beta-1,4-N-acetylglucosaminyltransferase A/B: mgat4b (102218742), zgc:154054 (102220492), mgat4a (102227152).
- G00005 + GDP-D-mannose <=> G10526 + GDP (R06127, EC 2.4.1.131). Catalysed by alpha-1,2-mannosyltransferase: 102220637, alg11 (102230403).
- G10526 + GDP-D-mannose <=> G00006 + GDP (R06128, EC 2.4.1.131). Catalysed by alpha-1,2-mannosyltransferase: 102220637, alg11.
- GDP-D-mannose + G00004 <=> GDP + G00005 (R06238, EC 2.4.1.257). Catalysed by alpha-1,3/alpha-1,6-mannosyltransferase: alg2.
- Dolichyl phosphate D-mannose + G00006 <=> Dolichyl phosphate + G10595 (R06258, EC 2.4.1.258). Catalysed by alpha-1,3-mannosyltransferase: alg3 (102230775).
- Dolichyl phosphate D-mannose + G10596 <=> Dolichyl phosphate + G10597 (R06260, EC 2.4.1.260). Catalysed by alpha-1,6-mannosyltransferase: alg12 (102222592).
- Dolichyl phosphate D-mannose + G10597 <=> Dolichyl phosphate + G00007 (R06261, EC 2.4.1.261). Catalysed by alpha-1,2-mannosyltransferase: alg9 (102234922).

Interactions and regulation (reference wiring, genes placed by orthology):
- man1b1b/man1b1a is linked to man1a2/man1a1/102229946 [MAN1A_C] (relation type not given).
- man1a2/man1a1/102229946 [MAN1A_C] is linked to mgat1b/mgat1a (relation type not given).
- mgat1b/mgat1a is linked to man2a1/man2a2 (relation type not given).
- man2a1/man2a2 is linked to mgat2/si:ch73-91k6.2 (relation type not given).

Other genes on the map:
- st3gal3b (102237009): CMP-N-acetylneuraminate-beta-1,4-galactoside alpha-2,3-sialyltransferase isoform X2 [K00781; EC 2.4.3.6]
- b4galnt3b (102223638): beta-1,4-N-acetylgalactosaminyltransferase 3-like [K09656; EC 2.4.1.244]
- b4galnt4a (102221073): N-acetyl-beta-glucosaminyl-glycoprotein 4-beta-N-acetylgalactosaminyltransferase 1 [K09657; EC 2.4.1.244]
- chst8 (102232947): carbohydrate sulfotransferase 8 [K09672; EC 2.8.2.-]
- 111610419: carbohydrate sulfotransferase 8-like [K09672; EC 2.8.2.-]
- hexb (102227135): beta-hexosaminidase subunit beta isoform X1 [K12373; EC 3.2.1.52]
- hexa (102229320): beta-hexosaminidase subunit alpha [K12373; EC 3.2.1.52]
- zgc:101663 (102218707): alpha-1,3-mannosyl-glycoprotein 4-beta-N-acetylglucosaminyltransferase C-like [K13748; EC 2.4.1.201, 2.4.1.145]
- mgat4c (102222649): alpha-1,3-mannosyl-glycoprotein 4-beta-N-acetylglucosaminyltransferase C isoform X1 [K13748; EC 2.4.1.201, 2.4.1.145]
- 102226325: alpha-1,3-mannosyl-glycoprotein 4-beta-N-acetylglucosaminyltransferase C-like [K13748; EC 2.4.1.201, 2.4.1.145]

Modules complete in this genome:
- N-glycosylation by oligosaccharyltransferase (M00072)
